Organism: Anthoceros agrestis
Source: MapMan bin assignment (PLAZA 5.0)

Genes assigned to this bin (1):
- AagrBONN_evm.TU.Sc2ySwM_344.2838

MapMan bin: Protein biosynthesis > ribosome biogenesis > rRNA biosynthesis > ITS1 rRNA removal > assembly factor (BRX1)
Identifier: 17.1.1.8.1
Parent bin: Protein biosynthesis > ribosome biogenesis > rRNA biosynthesis > ITS1 rRNA removal
